MapMan bin: Chromatin organisation > post-translational histone modification > histone lysine methylation > JmjC group histone demethylase activities
Species: Vaccinium macrocarpon
Database: MapMan bin assignment (PLAZA 5.0)
Identifier: 12.3.3.8
Parent bin: Chromatin organisation > post-translational histone modification > histone lysine methylation
Child terms with annotated genes: Chromatin organisation > post-translational histone modification > histone lysine methylation > JmjC group histone demethylase activities > histone demethylase (KDM3) (8); Chromatin organisation > post-translational histone modification > histone lysine methylation > JmjC group histone demethylase activities > histone demethylase (KDM5) (1); Chromatin organisation > post-translational histone modification > histone lysine methylation > JmjC group histone demethylase activities > histone demethylase (JMJD6) (2); Chromatin organisation > post-translational histone modification > histone lysine methylation > JmjC group histone demethylase activities > histone demethylase (PKDM7) (3); Chromatin organisation > post-translational histone modification > histone lysine methylation > JmjC group histone demethylase activities > histone demethylase (PKDM8) (3); Chromatin organisation > post-translational histone modification > histone lysine methylation > JmjC group histone demethylase activities > histone demethylase (PKDM9) (2); Chromatin organisation > post-translational histone modification > histone lysine methylation > JmjC group histone demethylase activities > histone demethylase (PKDM11) (1); Chromatin organisation > post-translational histone modification > histone lysine methylation > JmjC group histone demethylase activities > histone demethylase (PKDM12) (1)

Chromatin organisation > post-translational histone modification > histone lysine methylation > JmjC group histone demethylase activities > histone demethylase (KDM3) (8):
- vmacro12671
- vmacro12672
- vmacro04981
- vmacro19970
- vmacro03669
- vmacro11011
- vmacro10122
- vmacro03801

Chromatin organisation > post-translational histone modification > histone lysine methylation > JmjC group histone demethylase activities > histone demethylase (KDM5) (1):
- vmacro11324

Chromatin organisation > post-translational histone modification > histone lysine methylation > JmjC group histone demethylase activities > histone demethylase (JMJD6) (2):
- vmacro21245
- vmacro21299

Chromatin organisation > post-translational histone modification > histone lysine methylation > JmjC group histone demethylase activities > histone demethylase (PKDM7) (3):
vmacro02670 vmacro03477 vmacro19991

Chromatin organisation > post-translational histone modification > histone lysine methylation > JmjC group histone demethylase activities > histone demethylase (PKDM8) (3):
vmacro00286, vmacro00287, vmacro14195

Chromatin organisation > post-translational histone modification > histone lysine methylation > JmjC group histone demethylase activities > histone demethylase (PKDM9) (2):
- vmacro16699
- vmacro07132

Chromatin organisation > post-translational histone modification > histone lysine methylation > JmjC group histone demethylase activities > histone demethylase (PKDM11) (1):
vmacro19416

Chromatin organisation > post-translational histone modification > histone lysine methylation > JmjC group histone demethylase activities > histone demethylase (PKDM12) (1):
vmacro12711
